Citric Acid Cycle in Pseudorhodobacter antarcticus KCTC 23700
Subsystem of EMBL GEMs Pseudorhodobacter antarcticus KCTC 23700, a genome-scale metabolic model of Pseudorhodobacter antarcticus KCTC 23700. It holds 9 reactions and 9 genes.
The model file names no subsystems; reactions are grouped by the subsystem or pathway that their identifiers have in BiGG, VMH, KEGG or MetaCyc, so a group may be only a fragment of its pathway.

- CoA + S Succinyldihydrolipoamide -> Succinyl-CoA + Dihydrolipoamide in the cytosol. Oxoglutarate dehydrogenase (dihydrolipoamide S-succinyltransferase) (EC 2.3.1.61), encoded by WP_050518316.1.
- ATP + CoA + Succinate <-> ADP + Phosphate + Succinyl-CoA in the cytosol. Succinyl-CoA synthetase (ADP-forming) (EC 6.2.1.5), encoded by WP_050518311.1 and WP_050518313.1.
- Fumarate + H2O <-> L-Malate in the cytosol. Fumarase (EC 4.2.1.2), encoded by WP_050518456.1.
- L-Malate + NAD+ <-> H+ + NADH + Oxaloacetate in the cytosol. Malate dehydrogenase (EC 1.1.1.37), encoded by WP_050518339.1.
- Acetyl-CoA + H2O + Oxaloacetate -> Citrate + CoA + H+ in the cytosol. Citrate synthase (EC 2.3.3.3), encoded by WP_050519041.1.
- Citrate <-> Isocitrate in the cytosol. Aconitase (EC 4.2.1.3), encoded by WP_050518418.1.
- Cis-Aconitate + H2O <-> Isocitrate in the cytosol. Aconitase (half-reaction B, Isocitrate hydro-lyase) (EC 4.2.1.3), encoded by WP_050518418.1.
- Isocitrate + NADP+ <-> 2-Oxoglutarate + CO2 + NADPH in the cytosol. Isocitrate dehydrogenase (NADP) (EC 1.1.1.42), encoded by WP_050519384.1 or WP_050520265.1.
- Citrate <-> Cis-Aconitate + H2O in the cytosol. Aconitase (half-reaction A, Citrate hydro-lyase) (EC 4.2.1.3), encoded by WP_050518418.1.

Genes: WP_050518418.1, WP_050518316.1, WP_050519041.1, WP_050518456.1, WP_050519384.1, WP_050520265.1, WP_050518339.1, WP_050518311.1, WP_050518313.1